Organism: Bacillus anthracis Ames, genome GCF_000007845.1 (Bacilli); 2 of 2 orthologous groups of one pathway present.

- AdhE, Succinate-semialdehyde dehydrogenase (COG1012; EC 1.2.1.16): BA_RS01695 (WP_000259550.1, 515 aa), BA_RS01780 (WP_000358103.1, 483 aa), BA_RS04490 (WP_000213641.1, 479 aa), BA_RS06425 (WP_000116806.1, 455 aa), BA_RS11010 (WP_000716441.1, 474 aa), BA_RS11315 (WP_000633351.1, 486 aa), BA_RS12025 (WP_000218128.1, 487 aa), BA_RS13510 (WP_000958324.1, 494 aa), BA_RS17000 (WP_000080288.1, 494 aa), BA_RS21620 (WP_000260483.1, 867 aa)
- PutA, Proline dehydrogenase (COG0506; EC 1.5.5.2): BA_RS24785 (WP_000436780.1, 305 aa)

Pathway or system: Proline degradation.
